# Two-component system - Kordia sp. SMS9
KEGG pathway kos02020
Organism: Kordia sp. SMS9 (Prokaryotes > Bacteria > Bacteroidota > Kordia)
Genes are placed on KEGG's reference pathway by orthology. The organism may not use every step.
Class: Environmental Information Processing > Signal transduction

[Interactions and regulation (reference wiring, genes placed by orthology)]
  Orthophosphate is linked to srrB/walK/phoR (relation type not given).
  srrB/walK/phoR activates phoP by phosphorylation.
  phoP induces expression of KORDIASMS9_04534 [phoD].
  nreC induces expression of nreC.

[Genes]
  srrB (KORDIASMS9_01497): sensor protein SrrB [K07636; EC 2.7.13.3]
  walK (KORDIASMS9_03237): sensor protein kinase WalK [K07636; EC 2.7.13.3]
  phoR (KORDIASMS9_00612): alkaline phosphatase synthesis sensor protein PhoR [K07636; EC 2.7.13.3]
  phoP (KORDIASMS9_00613): alkaline phosphatase synthesis transcriptional regulatory protein PhoP [K07658]
  KORDIASMS9_04534: PhoD-like phosphatase [K01113; EC 3.1.3.1]
  cusB (KORDIASMS9_03045): cation efflux system protein CusB [K07798]
  cusA (KORDIASMS9_03048): cation efflux system protein CusA [K07787]
  ctaA (KORDIASMS9_02537): heme A synthase [K02259; EC 1.17.99.9]
  dnaA (KORDIASMS9_03172): chromosomal replication initiator protein DnaA [K02313]
  vanX (KORDIASMS9_02421): D-alanyl-D-alanine dipeptidase [K08641; EC 3.4.13.22]
  nisB (KORDIASMS9_00808): nisin biosynthesis protein NisB [K20483; EC 3.13.2.4]
  KORDIASMS9_00807: lanthionine synthetase C-like protein [K20484; EC 3.13.2.4]
  KORDIASMS9_03946: lanthionine synthetase C-like protein [K20484; EC 3.13.2.4]
  kinD (KORDIASMS9_00656): sporulation kinase D [K13532; EC 2.7.13.3]
  ypdA (KORDIASMS9_02109): sensor histidine kinase YpdA [K08082; EC 2.7.13.3]
  degU (KORDIASMS9_00194): transcriptional regulatory protein DegU [K07684]
  KORDIASMS9_02258: transcriptional regulator RcsB [K07687]
  des (KORDIASMS9_02140): fatty acid desaturase [K10255; EC 1.14.19.23, 1.14.19.45]
  nreC (KORDIASMS9_04435): oxygen regulatory protein NreC [K07696]
  glnA (KORDIASMS9_04502): glutamine synthetase [K01915; EC 6.3.1.2]
  glnII (KORDIASMS9_04503): glutamine synthetase 2 [K01915; EC 6.3.1.2]
  atoE (KORDIASMS9_00651): short-chain fatty acids transporter [K02106]
  phbA (KORDIASMS9_04244): acetyl-CoA acetyltransferase [K00626; EC 2.3.1.9]
  rpoN (KORDIASMS9_01627): RNA polymerase sigma-54 factor [K03092]
  divK (KORDIASMS9_03054): polar-differentiation response regulator DivK [K11443]
  KORDIASMS9_01240: DNA-binding transcriptional dual regulator Crp [K10914]
  ntcA (KORDIASMS9_03089): global nitrogen regulator [K10914]
  ccoN1 (KORDIASMS9_00784): Cbb3-type cytochrome c oxidase subunit CcoN1 [K15862; EC 7.1.1.9]
  KORDIASMS9_00783: hypothetical protein [K00407]
  ccoP (KORDIASMS9_00782): Cbb3-type cytochrome c oxidase subunit CcoP [K00406]
  KORDIASMS9_01239: outer membrane efflux protein [K12340]
  bepC (KORDIASMS9_01075): outer membrane efflux protein BepC [K12340]
  bepC (KORDIASMS9_01746): outer membrane efflux protein BepC [K12340]
  tolC (KORDIASMS9_01431): outer membrane protein TolC [K12340]
  tolC (KORDIASMS9_02198): outer membrane protein TolC [K12340]
  KORDIASMS9_03617: polysaccharide biosynthesis/export protein [K01991]
  yfkJ (KORDIASMS9_03171): low molecular weight protein-tyrosine-phosphatase YfkJ [K25307; EC 3.1.3.48]
  KORDIASMS9_03616: putative tyrosine-protein kinase in cps region [K16692; EC 2.7.10.3]
  wecB (KORDIASMS9_01182): UDP-N-acetylglucosamine 2-epimerase [K01791; EC 5.1.3.14]
  wecC (KORDIASMS9_01183): UDP-N-acetyl-D-mannosamine dehydrogenase [K02472; EC 1.1.1.336]
  KORDIASMS9_00040: xyloglucan-specific endo-beta-1,4-glucanase BoGH9A [K01179; EC 3.2.1.4]
  KORDIASMS9_02923: endoglucanase C307 [K01179; EC 3.2.1.4]
  KORDIASMS9_01153: fec operon regulator FecR [K07165]
  KORDIASMS9_00503: fec operon regulator FecR [K07165]
  KORDIASMS9_01459: fec operon regulator FecR [K07165]
  KORDIASMS9_00021: fec operon regulator FecR [K07165]
  KORDIASMS9_03186: fec operon regulator FecR [K07165]
  luxQ (KORDIASMS9_04111): autoinducer 2 sensor kinase/phosphatase LuxQ [K20974; EC 2.7.13.3]
